Cysteine Metabolism in Echinicola pacifica DSM 19836
Subsystem of EMBL GEMs Echinicola pacifica DSM 19836, a genome-scale metabolic model of Echinicola pacifica DSM 19836. It holds 11 reactions and 17 genes.
The model file names no subsystems; reactions are grouped by the subsystem or pathway that their identifiers have in BiGG, VMH, KEGG or MetaCyc, so a group may be only a fragment of its pathway.

1. Alanyl aminopeptidase (cys-gly) (AMPTASECG), EC 3.4.13.18
   Cys-Gly + H2O → L-Cysteine + Glycine  (cytosol)
   Genes: WP_018472089.1 or WP_018472407.1 or WP_018475604.1 or WP_018475679.1

2. Cysteine Desulfhydrase (CYSDS), EC 4.4.1.8
   L-Cysteine + H2O → Hydrogen sulfide + Ammonium + Pyruvate  (cytosol)
   Genes: WP_018471947.1 or WP_018472920.1 or WP_018473075.1

3. Cysteine synthase (CYSS), EC 2.5.1.65
   O-Acetyl-L-serine + Hydrogen sulfide → Acetate + L-Cysteine + H+  (cytosol)
   Genes: WP_018474766.1 or WP_018475649.1

4. Cysteine transaminase (CYSTA), EC 2.6.1.3
   2-Oxoglutarate + L-Cysteine ⇌ L-Glutamate + Mercaptopyruvate  (cytosol)
   Genes: WP_018473697.1

5. Sulfate adenyltransferase (SADT2), EC 2.7.7.4
   ATP + GTP + H2O + Sulfate → Adenosine 5'-phosphosulfate + GDP + Phosphate + Diphosphate  (cytosol)
   Genes: WP_018475606.1 or (WP_018472626.1 and WP_026235617.1)

6. Adenylyl-sulfate kinase (ADSK), EC 2.7.1.25
   Adenosine 5'-phosphosulfate + ATP → ADP + H+ + 3'-Phosphoadenylyl sulfate  (cytosol)
   Genes: WP_018474326.1 or (WP_018472626.1 and WP_026235617.1)

7. Phosphoadenylyl-sulfate reductase (thioredoxin) (PAPSR), EC 1.8.4.8
   3'-Phosphoadenylyl sulfate + Reduced thioredoxin → 2 H+ + Adenosine 3',5'-bisphosphate + Sulfite + Oxidized thioredoxin  (cytosol)
   Genes: WP_018472870.1

8. 3',5'-bisphosphate nucleotidase (BPNT), EC 3.1.3.7
   H2O + Adenosine 3',5'-bisphosphate → AMP + Phosphate  (cytosol)

9. Serine O-acetyltransferase (SERAT), EC 2.3.1.30
   Acetyl-CoA + L-Serine ⇌ O-Acetyl-L-serine + CoA  (cytosol)
   Genes: WP_018474217.1 or WP_018475648.1

10. O-acetyl-L-serine sulfhydrylase (SLCYSS), EC 2.5.1.47
   O-Acetyl-L-serine + Thiosulfate → Acetate + S-Sulfo-L-cysteine  (cytosol)
   Genes: WP_018475649.1

11. S-sulfo-L-cysteine sulfite lyase (SCYSSL)
   2 Reduced glutathione + S-Sulfo-L-cysteine → L-Cysteine + Oxidized glutathione + H+ + Sulfite  (cytosol)